Pathway: Degradation of flavonoids - Streptomyces finlayi
KEGG pathway sfiy00946
Organism: Streptomyces finlayi (Prokaryotes > Bacteria > Actinomycetota > Streptomyces)
The steps and any description are KEGG's general ones. This genome's genes are matched to them by orthology.
Class: Metabolism > Biosynthesis of other secondary metabolites

[Reactions]
  Daidzin => Daidzein. Daidzin + H2O <=> Daidzein + beta-D-Glucose (R13051, EC 3.2.1.21). Catalysed by beta-glucosidase: F0344_03235, F0344_09155, F0344_26220; beta-glucosidase: F0344_11550, F0344_23360, F0344_34000.
  Genistin => Genistein. Genistin + H2O <=> Genistein + beta-D-Glucose (R13052, EC 3.2.1.21). Catalysed by beta-glucosidase: F0344_03235, F0344_09155, F0344_26220; beta-glucosidase: F0344_11550, F0344_23360, F0344_34000.
  Isoquercitrin => Quercetin. Isoquercitrin + H2O <=> Quercetin + beta-D-Glucose (R13065, EC 3.2.1.21). Catalysed by beta-glucosidase: F0344_03235, F0344_09155, F0344_26220; beta-glucosidase: F0344_11550, F0344_23360, F0344_34000.
  Naringenin 7-O-beta-D-glucoside => Naringenin. Naringenin 7-O-beta-D-glucoside + H2O <=> Naringenin + beta-D-Glucose (R13081, EC 3.2.1.21). Catalysed by beta-glucosidase: F0344_03235, F0344_09155, F0344_26220; beta-glucosidase: F0344_11550, F0344_23360, F0344_34000.
